developmental and epileptic encephalopathy 116
Mus musculus, Rat Genome Database disease ontology annotations

A developmental and epileptic encephalopathy characterized by severe developmental delay, seizures, and white matter abnormalities but normal plasma and cerebrospinal fluid biochemistry that has material basis in heterozygous mutation in the GLUL gene on chromosome 1q25.3.

Identifier: DOID:0070545
Synonyms: DEE116; GLUTAMINE SYNTHETASE STABILIZATION DISORDER
Parent terms: is a autosomal dominant disease; is a developmental and epileptic encephalopathy; is a amino acid metabolic disorder
Evidence codes: ISO sequence orthology

Genes annotated directly (2):
- Aspm (abnormal spindle microtubule assembly): ISO from ClinVar PMID:19028728
- Glul (glutamate-ammonia ligase): ISO from OMIM; ISO from ClinVar PMID:25741868
